Organism: Salmonella enterica subsp. arizonae. Proteins placed by automatic annotation (unreviewed entries).

Sub-pathway: (R)-lactate from methylglyoxal
Step 1 of 2: lactoylglutathione lyase (EC 4.4.1.5). Genes: gloA (NCTC7307_03069, A0A2X4TRG2)
  (R)-S-lactoylglutathione = methylglyoxal + glutathione [RHEA:19069]
Step 2 of 2: hydroxyacylglutathione hydrolase (EC 3.1.2.6). Genes: gloB (NCTC7307_04443, A0A2X4TI13)
  an S-(2-hydroxyacyl)glutathione + H2O = a 2-hydroxy carboxylate + glutathione + H(+) [RHEA:21864]

Pathway: methylglyoxal degradation (secondary metabolite metabolism) in Salmonella enterica subsp. arizonae.
